A KEGG organism pathway
Organism: Janthinobacterium rivuli (Prokaryotes > Bacteria > Betaproteobacteria > Janthinobacterium)
Genes are placed on KEGG's reference pathway by orthology. The organism may not use every step.

Reaction sequence 1 (genes listed for only part of it)
(1) D-Erythrose 4-phosphate <=> 4-Phospho-D-erythronate. Reaction R01825. No gene is listed for this step.
(2) 4-Phospho-D-erythronate <=> 2-Oxo-3-hydroxy-4-phosphobutanoate. Reaction R04210. No gene is listed for this step.
(3) 2-Oxo-3-hydroxy-4-phosphobutanoate <=> O-Phospho-4-hydroxy-L-threonine. O-Phospho-4-hydroxy-L-threonine + 2-Oxoglutarate <=> 2-Oxo-3-hydroxy-4-phosphobutanoate + L-Glutamate (R05085, EC 2.6.1.52). Catalysed by phosphoserine aminotransferase: serC (P9875_08100).
(4) O-Phospho-4-hydroxy-L-threonine => 2-Amino-3-oxo-4-phosphonooxybutyrate. O-Phospho-4-hydroxy-L-threonine + NAD+ <=> 2-Amino-3-oxo-4-phosphonooxybutyrate + NADH + H+ (R05681, EC 1.1.1.262). Catalysed by 4-hydroxythreonine-4-phosphate dehydrogenase: pdxA (P9875_28005).
(5) 2-Amino-3-oxo-4-phosphonooxybutyrate => 3-Amino-2-oxopropyl phosphate. 2-Amino-3-oxo-4-phosphonooxybutyrate <=> 3-Amino-2-oxopropyl phosphate + CO2 (R07406, EC 1.1.1.262). Catalysed by 4-hydroxythreonine-4-phosphate dehydrogenase: pdxA.
(6) 3-Amino-2-oxopropyl phosphate => Pyridoxine phosphate. 3-Amino-2-oxopropyl phosphate + 1-Deoxy-D-xylulose 5-phosphate <=> Pyridoxine phosphate + Orthophosphate + 2 H2O (R05838, EC 2.6.99.2). Catalysed by pyridoxine 5-phosphate synthase: pdxJ (P9875_20430), P9875_25410.
(7) Pyridoxine phosphate => Pyridoxal phosphate. Pyridoxine phosphate + Oxygen <=> Hydrogen peroxide + Pyridoxal phosphate (R00278, EC 1.4.3.5). Catalysed by pyridoxamine 5'-phosphate oxidase: pdxH (P9875_27220).

Further reactions
- O-Phospho-4-hydroxy-L-threonine => 4-Hydroxy-L-threonine. O-Phospho-4-hydroxy-L-threonine + H2O <=> 4-Hydroxy-L-threonine + Orthophosphate (R05086, EC 4.2.3.1). Catalysed by threonine synthase: thrC (P9875_14985).
- Pyridoxine <=> Pyridoxal. Pyridoxine + NADP+ <=> Pyridoxal + NADPH + H+ (R01708, EC 1.1.1.65). Catalysed by pyridoxine 4-dehydrogenase: P9875_24880.
- Pyridoxine <=> Pyridoxal. Pyridoxine + Oxygen <=> Pyridoxal + Hydrogen peroxide (R01711, EC 1.4.3.5). Catalysed by pyridoxamine 5'-phosphate oxidase: pdxH.
- Pyridoxamine phosphate => Pyridoxal phosphate. Pyridoxamine phosphate + H2O + Oxygen <=> Pyridoxal phosphate + Ammonia + Hydrogen peroxide (R00277, EC 1.4.3.5). Catalysed by pyridoxamine 5'-phosphate oxidase: pdxH.
- Pyridoxamine <=> Pyridoxal. Pyridoxamine + H2O + Oxygen <=> Pyridoxal + Ammonia + Hydrogen peroxide (R01710, EC 1.4.3.5). Catalysed by pyridoxamine 5'-phosphate oxidase: pdxH.

The pathway described above: Vitamin B6 metabolism - Janthinobacterium rivuli
KEGG pathway jri00750
Class: Metabolism > Metabolism of cofactors and vitamins
